AGORA2 Corynebacterium jeddahense JCB: genome-scale metabolic model of Corynebacterium jeddahense JCB (version 2.01)
AGORA2 reconstructs the metabolism of human-associated microbes: drafts from KBase/ModelSEED refined with the DEMETER pipeline (Heinken et al. 2023, PMID 36658342).

The model has 942 reactions, 935 metabolites and 530 genes. Metabolites by compartment: cytosol 839, extracellular space 96.

Subsystems (reactions, genes):
- Glycerophospholipid metabolism: 117, 13
- Exchange/demand reaction: 106, 102
- Transport, extracellular: 105, 60
- Fatty acid synthesis: 56, 6
- Cell wall biosynthesis: 54, 17
- Nucleotide interconversion: 40, 25
- Valine, leucine, and isoleucine metabolism: 24, 13
- Glycolysis/gluconeogenesis: 23, 22
- Folate metabolism: 21, 15
- Arginine and proline metabolism: 18, 13
- Methionine and cysteine metabolism: 18, 13
- Peptide metabolism: 18, 4
- Ubiquinone and other terpenoid-quinone biosynthesis: 18, 5
- Terpenoid backbone biosynthesis: 18, 9
- Citric acid cycle: 17, 7
- Pentose phosphate pathway: 16, 12
- Glycine, serine, alanine, and threonine metabolism: 14, 16
- Pyruvate metabolism: 13, 11
- Histidine metabolism: 13, 11
- Purine synthesis: 12, 13
- NAD metabolism: 11, 11
- Vitamin B6 metabolism: 10, 6
- Vitamin B12 metabolism: 10, 2
- Vitamin B2 metabolism: 10, 10
- Reactions with no subsystem: 10, 14
- Phenylalanine metabolism: 10, 9
- Heme synthesis: 10, 9
- CoA synthesis: 9, 6
- Thiamine metabolism: 9, 10
- Pyrimidine synthesis: 9, 12
- Alanine and aspartate metabolism: 8, 7
- Tryptophan metabolism: 8, 7
- Aminosugar metabolism: 8, 8
- Starch and sucrose metabolism: 7, 4
- Propanoate metabolism: 6, 8
- Urea cycle: 6, 4
- Pyrimidine catabolism: 6, 4
- Glutamate metabolism: 6, 6
- Butanoate metabolism: 5, 4
- Lysine metabolism: 5, 6
- Purine catabolism: 4, 9
- Nucleotide salvage pathway: 4, 4
- Sulfur metabolism: 4, 6
- Beta-alanine metabolism: 3, 1
- Cholesterol metabolism: 3, 2
- Fructose and mannose metabolism: 3, 4
- Glyoxylate and dicarboxylate metabolism: 3, 3
- Galactose metabolism: 3, 4
- Tyrosine metabolism: 3, 3
- ROS detoxification: 3, 4
- Unassigned: 3, 3
- Aminobenzoate degradation: 2, 2
- Glutathione metabolism: 2, 4
- Biotin metabolism: 2, 3
- Nucleotide sugar metabolism: 2, 2
- tRNA Charging: 2, 2
- Nitrogen metabolism: 2, 1
- Others: 2, 5
- Carbon fixation pathways in prokaryotes: 1, 1
- Pentose and glucuronate interconversions: 1, 1
- Tetrahydrobiopterin metabolism: 1, 1
- Miscellaneous: 1, 1
- Benzoate degradation: 1, 1
- Oxidative phosphorylation: 1, 1
- Lipopolysaccharide biosynthesis: 1, 1
- Bile acid synthesis: 1, 0